N-glycan degradation in Microstroma glucosiphilum

Class: Glycan metabolism. Proteins placed by automatic annotation (unreviewed entries).

Other members. Genes: BCV69DRAFT_274484 (A0A316TXW6)
